Pathway: Degradation of flavonoids - Azospirillum brasilense Az39
KEGG pathway abq00946
Organism: Azospirillum brasilense Az39 (Prokaryotes > Bacteria > Alphaproteobacteria > Azospirillum)
Genes are placed on KEGG's reference pathway by orthology. The organism may not use every step.
Class: Metabolism > Biosynthesis of other secondary metabolites

Flavonoids are polyphenolic compounds with the C6-C3-C6 skeleton structure. Natural flavonoids, including their O-glycoside and C-glycoside forms, are synthesized as plant secondary metabolites and thus ubiquitously found in foods of plant origin. Because of the potential health benefits of dietary flavonoids, there has been much interest in characterizing the involvement of gut microbiome and identifying key metabolites and their interactions. For example, equol metabolized from soy products is known to have estrogenic activity.

[Reactions]
- Daidzin => Daidzein. Daidzin + H2O <=> Daidzein + beta-D-Glucose (R13051, EC 3.2.1.21). Catalysed by beta-glucosidase: ABAZ39_20100, ABAZ39_24520, ABAZ39_24555, ABAZ39_24560.
- Genistin => Genistein. Genistin + H2O <=> Genistein + beta-D-Glucose (R13052, EC 3.2.1.21). Catalysed by beta-glucosidase: ABAZ39_20100, ABAZ39_24520, ABAZ39_24555, ABAZ39_24560.
- Isoquercitrin => Quercetin. Isoquercitrin + H2O <=> Quercetin + beta-D-Glucose (R13065, EC 3.2.1.21). Catalysed by beta-glucosidase: ABAZ39_20100, ABAZ39_24520, ABAZ39_24555, ABAZ39_24560.
- Naringenin 7-O-beta-D-glucoside => Naringenin. Naringenin 7-O-beta-D-glucoside + H2O <=> Naringenin + beta-D-Glucose (R13081, EC 3.2.1.21). Catalysed by beta-glucosidase: ABAZ39_20100, ABAZ39_24520, ABAZ39_24555, ABAZ39_24560.

[Compounds on the reference map, across all species]
Oxaloacetate; Quercetin; Naringenin; 4-Hydroxyphenylacetate; Phloretin; Dihydrokaempferol; 3,4-Dihydroxyphenylacetate; Apigenin; Luteolin; Taxifolin; Phloretate; Phloroglucinol; Isoquercitrin; Rutin; Eriodictyol; Kaempferol; Genistein; Naringenin 7-O-beta-D-glucoside; Genistin; Naringin; Daidzein; Daidzin; 3,4-Dihydroxyphenylpropanoate; Puerarin; 4-Hydroxycinnamoylmethane; Equol; Dihydrogenistein; Alphitonin; Maesopsin; (R)-Dihydrodaidzein; (S)-Dihydrodaidzein; (3S,4R)-Tetrahydrodaidzein; O-Desmethylangolensin; 6'-Hydroxy-O-desmethylangolensin; 3-Hydroxyphloretin; 5,7,8-Trihydroxy-2-(4-hydroxyphenyl)-2,3-dihydro-4H-chromen-4-one; (2E,4E)-2,4-Dihydroxy-4-[6-(4-hydroxyphenyl)-2,4-dioxodihydro-2H-pyran-3(4H)-ylidene]but-2-enoate; 5-(4-Hydroxyphenyl)-3-oxovalero-delta-lactone; 5-Hydroxy-5-(4-hydroxyphenyl)-3-oxopentanoate; 4-Hydroxy-4-(4-hydroxyphenyl)-butan-2-one

[Related pathways]
- Citrate cycle (TCA cycle)
